Organism: Linum usitatissimum
Source: FlaxCyc enzyme list, placed on PMN pathways by enzyme name (computationally predicted pathway/genome database)

Reactions in order:
1. D-glucopyranose 6-phosphate => 1D-myo-inositol 3-monophosphate (EC 5.5.1.4)
   enzyme: inositol-3-phosphate synthase, encoded by LUS10019671.G, LUS10000692.G
2. myo-inositol + ATP => H+ + 1D-myo-inositol 3-monophosphate + ADP (EC 2.7.1.64)
   enzyme: myo-inositol 3-kinase, encoded by LUS10040669.G, LUS10018235.G
3. 1D-myo-inositol 3-monophosphate + ATP => H+ + D-myo-inositol (3,4)-bisphosphate + ADP
   no enzyme is linked to this step in the database
   follows step 1
4. D-myo-inositol (3,4)-bisphosphate + ATP => H+ + D-myo-inositol (3,4,6)-trisphosphate + ADP
   no enzyme is linked to this step in the database
5. D-myo-inositol (3,4,6)-trisphosphate + ATP => H+ + D-myo-inositol (3,4,5,6)-tetrakisphosphate + ADP
   no enzyme is linked to this step in the database
6. D-myo-inositol (3,4,5,6)-tetrakisphosphate + ATP => H+ + D-myo-inositol 1,3,4,5,6-pentakisphosphate + ADP (EC 2.7.1.134)
   enzyme: inositol-tetrakisphosphate 1-kinase, encoded by LUS10037247.G, LUS10020513.G, LUS10012447.G, LUS10035662.G, LUS10035811.G, LUS10032808.G, LUS10038765.G, LUS10007689.G
7. ATP + D-myo-inositol 1,3,4,5,6-pentakisphosphate => ADP + phytate + H+ (EC 2.7.1.158)
   enzyme: inositol-1,3,4,5,6-pentakisphosphate 2-kinase, encoded by LUS10024274.G, LUS10033202.G, LUS10010640.G

Genes (15): LUS10019671.G, LUS10000692.G, LUS10040669.G, LUS10018235.G, LUS10037247.G, LUS10020513.G, LUS10012447.G, LUS10035662.G, LUS10035811.G, LUS10032808.G, LUS10038765.G, LUS10007689.G, LUS10024274.G, LUS10033202.G, LUS10010640.G

Pathway name: 1D-myo-inositol hexakisphosphate biosynthesis III (Spirodela polyrrhiza)

Identifier: PWY-4661
Synonyms: lipid-independent phytic acid biosynthesis; lipid-independent InsP6 biosynthesis; lipid-independent phytate biosynthesis; hexakisphosphate biosynthesis (lipid-independent); phytate biosynthesis
Pathway class: Phytate Biosynthesis
Linked pathways: myo-inositol -> myo-inositol biosynthesis
Evidence in the reference record: computational

Summary (from the reference record of this pathway):
General Information: Phytate (phytic acid) is the most abundant myo-inositol phosphate (hexakisphosphate) in plant cells. Phytate serves as a storage form of myo-inositol, phosphate and mineral nutrients for utilization during seed germination and seedling growth. It is deposited within single-membrane storage organelles referred to as protein bodies and is usually present as mixed complexes with minerals (K+, Mg2+, Ca2+, Fe2+, Zn2+) known as phytin [PMID 11590064, 8744268]. Up to 80% of the total seed phosphorus is stored in phytin [PMID 15700415]. Although phytate is found in large quantities in seeds, it is also present in other plant tissues and organs such as pollen, roots, tuber and turions (for review see [PMID 14568069]). The potential of phytate to form very stable complexes with mineral and proteins confers upon this molecule its notorious antinutritional properties. Humans and monogastric animals lack the hydrolytic phytases in their digestive tract. Therefore, the high concentrations of phytate in food grains and its ability to chelate mineral cations compromise mineral absorption. Undigested phytate in animal waste also contributes to eutrophication and environmental phosphorus pollution [PMID 11590064, 11906835]. Currently, little is known of the biosynthesis of phytate. There appears to be several routes of synthesis: a lipid-dependent route which uses Ins(1,4,5)P3 produced from phosphatidylinositol 4,5-biphosphate hydrolysis by phospholipase C, and a lipid-independent route relying on the phosphorylation of myo-inositol or Ins(3)P. This Pathway in Plants: To date the biosynthesis of phytate following this pathway has only been fully reported in the aquatic monocotyledonous plant Spirodela polyrhiza [PMID 8660287] and differs from that reported in the slime mould Dictyostelium discoideum (which goes via Ins(3,4,5)P3 instead of Ins(3,4,6)P3 in this pathway). The sequence of conversions from Ins(3)P1 to phytate has been evidenced by feeding radiolabeled inositol phosphates to Spirodela polyrhiza. No enzymes are available for this organism. Several enzymes have been characterized in maize where this pathway is likely to occur [PMID 15237968, 12586875, 15918884]. Ins(3)P1 can be obtained from two different routes: the conversion of glucose-6-phosphate or myo-inositol. The first reaction is performed by an Ins(3)P1 synthase (MIPS) [PMID 15237968]. The second reaction is catalyzed by a myo-inositol kinase [PMID 15918884]. The enzymes allowing the conversion of Ins(3)P1 to phytate in this pathway have not been characterized in great detail as yet. However a myo-inositol polyphosphate kinase has been detected in maize which phosphorylates Ins(3,4,5,6)P4. Unfortunately, the exact nature of the kinase activity of this enzyme is not yet know as the reaction product have not been characterized [PMID 12586875].
